Organism: Blumeria hordei DH14. Proteins placed by automatic annotation (unreviewed entries).

Sub-pathway: L-threonine from L-aspartate
Step 3 of 5: homoserine dehydrogenase (EC 1.1.1.3). Genes: BGHDH14_bgh00104 (N1JBN0)
  L-homoserine + NADP(+) = L-aspartate 4-semialdehyde + NADPH + H(+) [RHEA:15761]
Step 4 of 5: homoserine kinase (EC 2.7.1.39). Genes: BGHDH14_bgh00113 (N1JA96)
  L-homoserine + ATP = O-phospho-L-homoserine + ADP + H(+) [RHEA:13985]

Not placed at a step:
Other members. Genes: BGHDH14_bgh00114 (N1JPG3)

Pathway: L-threonine biosynthesis (amino-acid biosynthesis) in Blumeria hordei DH14.
